Lipoprotein biosynthesis (diacylglyceryl transfer) in Lentzea fradiae

Class: Protein modification. Proteins placed by automatic annotation (unreviewed entries).

Member: phosphatidylglycerol--prolipoprotein diacylglyceryl transferase (EC 2.5.1.145). Genes: lgt (SAMN05216553_103158, A0A1G7NQR6), lgt (SAMN05216553_113244, A0A1G7YDU1)
  L-cysteinyl-[prolipoprotein] + a 1,2-diacyl-sn-glycero-3-phospho-(1'-sn-glycerol) = an S-1,2-diacyl-sn-glyceryl-L-cysteinyl-[prolipoprotein] + sn-glycerol 1-phosphate + H(+) [RHEA:56712]
